Organism: Desulfosporosinus lacus DSM 15449. Proteins placed by automatic annotation (unreviewed entries).

Sub-pathway: N-formimidoyl-L-glutamate from L-histidine
Step 1 of 3: histidine ammonia-lyase (EC 4.3.1.3). Genes: hutH (SAMN02746098_04737, A0A1M6EGN0)
  L-histidine = trans-urocanate + NH4(+) [RHEA:21232]
Step 2 of 3: urocanate hydratase (EC 4.2.1.49). Genes: SAMN02746098_01345 (A0A1M5VHS5)
  4-imidazolone-5-propanoate = trans-urocanate + H2O [RHEA:13101]
Step 3 of 3: imidazolonepropionase (EC 3.5.2.7). Genes: hutI (SAMN02746098_01343, A0A1M5VGU0)
  4-imidazolone-5-propanoate + H2O = N-formimidoyl-L-glutamate [RHEA:23660]

Not placed at a step:
Other members. Genes: SAMN02746098_01296 (A0A1M5VCE6)

Pathway: L-histidine degradation into L-glutamate (amino-acid degradation) in Desulfosporosinus lacus DSM 15449.
